Pathway: Folate transport and metabolism - Gimesia maris
KEGG pathway gmr04981
Organism: Gimesia maris (Prokaryotes > Bacteria > Planctomycetota > Gimesia)
Genes are placed on KEGG's reference pathway by orthology. The organism may not use every step.
Class: Organismal Systems > Digestive system

Genes:
  glyA (GmarT_22570): Serine hydroxymethyltransferase [K00600; EC 2.1.2.1]
  metH (GmarT_31390): Methionine synthase [K00548; EC 2.1.1.13]
